One subsystem of Lactobacillus kisonensis DSM 19906 = JCM 15041 (Tjmoutinho/Lactobacillus), a genome-scale metabolic model of Lentilactobacillus kisonensis DSM 19906 = JCM 15041: 3 reactions and 2 genes.
The model file names no subsystems; reactions are grouped by the subsystem or pathway that their identifiers have in BiGG, VMH, KEGG or MetaCyc, so a group may be only a fragment of its pathway.

reaction | equation | compartment | EC | gene rule | PMID
rxn03921 | H2O + NAD + 1-Hydroxy-2-naphthaldehyde <-> NADH + 2 H+ + 1-Hydroxy-2-naphthoate | cytosol | 1.2.1.- | 1423766_._3_._peg_._3914 | -
rxn07609 | H2O + 2-Hydroxy-6-oxo-6-(2-carboxyphenyl)-hexa-2,4-dienoate <-> H+ + Oxopent-4-enoate + Phthalate | cytosol | 3.7.1.- | 1423766_._3_._peg_._2002 | -
2-formylbenzoate:NAD+ oxidoreductase | H2O + NAD + o-Formylbenzoic acid <-> NADH + 2 H+ + Phthalate | cytosol | 1.2.1.78 | 1423766_._3_._peg_._3914 | -

Subsystem: Polycyclic aromatic hydrocarbon degradation